A KEGG organism pathway
Organism: Microbacterium caowuchunii (Prokaryotes > Bacteria > Actinomycetota > Microbacterium)
The steps and any description are KEGG's general ones. This genome's genes are matched to them by orthology.

## Reactions
* Dhurrin => (S)-4-Hydroxymandelonitrile. Dhurrin + H2O <=> (S)-4-Hydroxymandelonitrile + beta-D-Glucose (R10035, EC 3.2.1.21). Catalysed by beta-glucosidase: F6J84_00540, F6J84_01425.
* Glycine <=> L-Serine. 5,10-Methylenetetrahydrofolate + Glycine + H2O <=> Tetrahydrofolate + L-Serine (R00945, EC 2.1.2.1). Catalysed by glycine hydroxymethyltransferase: F6J84_11820.
* Prunasin => Mandelonitrile. Prunasin + H2O <=> Mandelonitrile + D-Glucose (R02558, EC 3.2.1.21). Catalysed by beta-glucosidase: F6J84_00540, F6J84_01425.
* Amygdalin => Prunasin. Prunasin + D-Glucose <=> Amygdalin + H2O (R02985, EC 3.2.1.21). Catalysed by beta-glucosidase: F6J84_00540, F6J84_01425.
* Lotaustralin => (2R)-2-Hydroxy-2-methylbutanenitrile. Lotaustralin + H2O <=> (2R)-2-Hydroxy-2-methylbutanenitrile + beta-D-Glucose (R10039, EC 3.2.1.21). Catalysed by beta-glucosidase: F6J84_00540, F6J84_01425.
* Linamarin => Acetone cyanohydrin. Linamarin + H2O <=> Acetone cyanohydrin + beta-D-Glucose (R10040, EC 3.2.1.21). Catalysed by beta-glucosidase: F6J84_00540, F6J84_01425.

The pathway described above: Cyanoamino acid metabolism - Microbacterium caowuchunii
KEGG pathway mcaw00460
Class: Metabolism > Metabolism of other amino acids
